Organism: Pichia membranifaciens NRRL Y-2026. Proteins placed by automatic annotation (unreviewed entries).

Other members. Genes: PICMEDRAFT_72909 (A0A1E3NL68), PICMEDRAFT_14287 (A0A1E3NRR5)

Pathway: protein sumoylation (protein modification) in Pichia membranifaciens NRRL Y-2026.
